# Protein biosynthesis > translation elongation

Organism: Arabidopsis thaliana
Source: MapMan bin assignment (PLAZA 5.0)

Protein biosynthesis > translation elongation > eEF1 aminoacyl-tRNA binding factor activity (10):
eEF-1Bb1, AT1G09640, AT1G57720, AT1G07920, AT2G18110, AT5G12110, AT5G19510, AT1G07930, AT1G07940, AT5G60390

Protein biosynthesis > translation elongation > eEF2 mRNA-translocation factor activity (10):
AT3G11800, AT3G04480, LOS1, AT5G62030, AT3G44150, AT4G31790, AT2G15910, AT5G63010, AT3G59630, AT4G10130

Protein biosynthesis > translation elongation > eEF5 poly-P/G elongation factor activity (6):
- ELF5A-3 (eukaryotic elongation factor 5A-3)
- FBR12 (Eukaryotic translation initiation factor 5A-1 (eIF-5A 1) protein)
- AT3G62530 (ARM repeat superfamily protein)
- AT3G58180 (ARM repeat superfamily protein)
- DHS (deoxyhypusine synthase)
- ELF5A-1 (eukaryotic elongation factor 5A-1)

Identifier: 17.5
Parent bin: Protein biosynthesis
Child terms with annotated genes: Protein biosynthesis > translation elongation > eEF1 aminoacyl-tRNA binding factor activity (10); Protein biosynthesis > translation elongation > eEF2 mRNA-translocation factor activity (10); Protein biosynthesis > translation elongation > eEF5 poly-P/G elongation factor activity (6)
